A KEGG organism pathway
Organism: Pelosinus sp. UFO1 (Prokaryotes > Bacteria > other Bacillota > Pelosinus)
The steps and any description are KEGG's general ones. This genome's genes are matched to them by orthology.

Reactions:
- Ubiquinone + NADH + H+ => Ubiquinol + NAD+. Ubiquinone + NADH + H+ + 4 H+ <=> Ubiquinol + NAD+ + 4 H+ (R11945, EC 7.1.1.2). Catalysed by NADH-quinone oxidoreductase subunit B: UFO1_0726; NADH-quinone oxidoreductase subunit C: UFO1_0727.

Name of this pathway: Oxidative phosphorylation - Pelosinus sp. UFO1
KEGG pathway puf00190
Class: Metabolism > Energy metabolism

Modules complete in this genome:
- F-type ATPase, prokaryotes and chloroplasts (M00157)
